Pathway: Quorum sensing - Planococcus koreensis
KEGG pathway pkw02024
Organism: Planococcus koreensis (Prokaryotes > Bacteria > Bacilli > Planococcus)
Projected from a reference pathway through KEGG orthologs, so not all of it need apply to this organism.
Only part of this genome's gene assignments is listed here.
Class: Cellular Processes > Cellular community - prokaryotes

Quorum sensing (QS) is a regulatory system that allows bacteria to share information about cell density and adjust gene expression accordingly. All QS bacteria produce and release chemical signal molecules called autoinducers (AIs) that increase in concentration as a function of cell density. The most commonly studied AIs belong to one of the following three categories: acylated homoserine lactones, also referred to as AI-1, used by Gram-negative bacteria; peptide signals, used by Gram-positive bacteria; and AI-2, used by both Gram-negative and Gram-positive bacteria. QS can be divided into at least 4 steps: production of AIs by the bacterial cell; release of AIs, either actively or passively, into the surrounding environment; recognition of AIs by specific receptors; and leading to changes in gene regulation once they exceed a threshold concentration. The processes controlled by QS include virulence, competence, conjugation, antibiotic production, motility, sporulation, and biofilm formation.

## Genes
- secG (ACM1PH_16685): preprotein translocase subunit SecG [K03075]
